# Vesicle trafficking > exocytic trafficking > secretory vesicle trafficking > membrane trafficking factor (GFS9)

Organism: Pisum sativum
Source: MapMan bin assignment (PLAZA 5.0)

Genes assigned to this bin (4):
- Psat1g143480
- Psat2g063920
- Psat4g013440
- Psat6g084840

Identifier: 22.5.3.1
Parent bin: Vesicle trafficking > exocytic trafficking > secretory vesicle trafficking
